Organism: Amborella trichopoda
Source: MapMan bin assignment (PLAZA 5.0)

Genes assigned to this bin (2):
- ATR0661G393
- ATR1158G038

MapMan bin: Vesicle trafficking > endocytic trafficking > ESCRT-mediated sorting > ESCRT-I complex > component VPS37
Identifier: 22.4.1.1.3
Parent bin: Vesicle trafficking > endocytic trafficking > ESCRT-mediated sorting > ESCRT-I complex
